# Chloroalkane and chloroalkene degradation - Edwardsiella anguillarum
KEGG pathway ete00625
Organism: Edwardsiella anguillarum (Prokaryotes > Bacteria > Enterobacteria > Edwardsiella)
The steps and any description are KEGG's general ones. This genome's genes are matched to them by orthology.
Class: Metabolism > Xenobiotics biodegradation and metabolism

Reactions:
* trans-3-Chloro-2-propene-1-ol => trans-3-Chloroallyl aldehyde. trans-3-Chloro-2-propene-1-ol + NAD+ <=> trans-3-Chloroallyl aldehyde + NADH + H+ (R05233, EC 1.1.1.1). Catalysed by S-(hydroxymethyl)glutathione dehydrogenase / alcohol dehydrogenase: frmA (ETEE_p1050); acetaldehyde dehydrogenase / alcohol dehydrogenase: adhE (ETEE_3511); alcohol dehydrogenase: yiaY (ETEE_2531).
* cis-3-Chloro-2-propene-1-ol => cis-3-Chloroallyl aldehyde. cis-3-Chloro-2-propene-1-ol + NAD+ <=> cis-3-Chloroallyl aldehyde + NADH + H+ (R05234, EC 1.1.1.1). Catalysed by S-(hydroxymethyl)glutathione dehydrogenase / alcohol dehydrogenase: frmA; acetaldehyde dehydrogenase / alcohol dehydrogenase: adhE; alcohol dehydrogenase: yiaY.
